Organism: Cordyceps fumosorosea ARSEF 2679. Proteins placed by automatic annotation (unreviewed entries).

Sub-pathway: S-methyl-5-thio-alpha-D-ribose 1-phosphate from S-methyl-5'-thioadenosine (phosphorylase route)
Step 1 of 1: S-methyl-5'-thioadenosine phosphorylase (EC 2.4.2.28). Genes: ISF_02478 (A0A162LH33)
  S-methyl-5'-thioadenosine + phosphate = 5-(methylsulfanyl)-alpha-D-ribose 1-phosphate + adenine [RHEA:11852]

Sub-pathway: L-methionine from S-methyl-5-thio-alpha-D-ribose 1-phosphate
Step 1 of 6: S-methyl-5-thioribose-1-phosphate isomerase (EC 5.3.1.23). Genes: MRI1 (ISF_05942, A0A167SU64)
  5-(methylsulfanyl)-alpha-D-ribose 1-phosphate = 5-(methylsulfanyl)-D-ribulose 1-phosphate [RHEA:19989]
Step 2 of 6: methylthioribulose 1-phosphate dehydratase (EC 4.2.1.109). Genes: MDE1 (ISF_00176, A0A168E1M9)
  5-(methylsulfanyl)-D-ribulose 1-phosphate = 5-methylsulfanyl-2,3-dioxopentyl phosphate + H2O [RHEA:15549]
Step 5 of 6: acireductone dioxygenase (Fe(2+)-requiring) (EC 1.13.11.54); acireductone dioxygenase (Ni(2+)-requiring) (EC 1.13.11.53). Genes: ADI1 (ISF_08328, A0A162MD27)
  1,2-dihydroxy-5-(methylsulfanyl)pent-1-en-3-one + O2 = 4-methylsulfanyl-2-oxobutanoate + formate + 2 H(+) [RHEA:24504]
  1,2-dihydroxy-5-(methylsulfanyl)pent-1-en-3-one + O2 = 3-(methylsulfanyl)propanoate + CO + formate + 2 H(+) [RHEA:14161]

Pathway: L-methionine biosynthesis via salvage pathway (amino-acid biosynthesis) in Cordyceps fumosorosea ARSEF 2679.
